EMBL GEMs Clostridium aminophilum DSM 10710: Arginine and proline metabolism
Organism: Clostridium aminophilum DSM 10710
21 reactions and 18 genes.
The model file names no subsystems; reactions are grouped by the subsystem or pathway that their identifiers have in BiGG, VMH, KEGG or MetaCyc, so a group may be only a fragment of its pathway.

1. Acetylglutamate kinase, EC 2.7.2.8
   N-Acetyl-L-glutamate + ATP → N-Acetyl-L-glutamyl 5-phosphate + ADP  (cytosol)
   Genes: WP_031473849.1

2. N-acetyl-g-glutamyl-phosphate reductase, EC 1.2.1.38
   N-Acetyl-L-glutamate 5-semialdehyde + Nicotinamide adenine dinucleotide phosphate + Phosphate ⇌ N-Acetyl-L-glutamyl 5-phosphate + H+ + Nicotinamide adenine dinucleotide phosphate - reduced  (cytosol)
   Genes: WP_031473847.1

3. Acetylornithine transaminase, EC 2.6.1.11
   N2-Acetyl-L-ornithine + 2-Oxoglutarate ⇌ N-Acetyl-L-glutamate 5-semialdehyde + L-Glutamate  (cytosol)
   Genes: WP_031473851.1

4. Glutamate 5-kinase, EC 2.7.2.11
   ATP + L-Glutamate → ADP + L-Glutamate 5-phosphate  (cytosol)
   Genes: WP_031472921.1

5. Glutamate-5-semialdehyde dehydrogenase, EC 1.2.1.41
   L-Glutamate 5-phosphate + H+ + Nicotinamide adenine dinucleotide phosphate - reduced → L-Glutamate 5-semialdehyde + Nicotinamide adenine dinucleotide phosphate + Phosphate  (cytosol)
   Genes: WP_031472923.1

6. L-glutamate 5-semialdehyde dehydratase (spontaneous)
   L-Glutamate 5-semialdehyde → 1-Pyrroline-5-carboxylate + H+ + H2O  (cytosol)
   Genes: none (spontaneous)

7. Pyrroline-5-carboxylate reductase, EC 1.5.1.2
   1-Pyrroline-5-carboxylate + 2 H+ + Nicotinamide adenine dinucleotide phosphate - reduced → Nicotinamide adenine dinucleotide phosphate + L-Proline  (cytosol)
   Genes: WP_031474643.1

8. Pyrroline-5-carboxylate reductase(nadh), EC 1.5.99.8
   1-Pyrroline-5-carboxylate + 2 H+ + Nicotinamide adenine dinucleotide - reduced → Nicotinamide adenine dinucleotide + L-Proline  (cytosol)
   Genes: WP_031474643.1

9. Glutamate 5 semialdehyde dehydrogenase, EC 1.2.1.41
   L-Glutamate 5-phosphate + H+ + Nicotinamide adenine dinucleotide - reduced → L-Glutamate 5-semialdehyde + Nicotinamide adenine dinucleotide + Phosphate  (cytosol)
   Genes: WP_031472923.1

10. Adenosylmethionine decarboxylase, EC 4.1.1.50
   S-Adenosyl-L-methionine + H+ → S-Adenosylmethioninamine + CO2  (cytosol)

11. Spermidine synthase, EC 2.5.1.16
   S-Adenosylmethioninamine + Putrescine → 5-Methylthioadenosine + H+ + Spermidine  (cytosol)
   Genes: WP_031471466.1

12. Methylthioadenosine nucleosidase, EC 3.2.2.9
   5-Methylthioadenosine + H2O → 5-Methylthio-D-ribose + Adenine  (cytosol)
   Genes: WP_031473620.1 or WP_081843940.1

13. Carbamoyl-phosphate synthase (glutamine-hydrolysing), EC 6.3.5.5
   2 ATP + L-Glutamine + H2O + Bicarbonate → 2 ADP + Carbamoyl phosphate + L-Glutamate + 2 H+ + Phosphate  (cytosol)
   Genes: WP_031471208.1 or (WP_031471208.1 and WP_038287403.1)

14. Ornithine carbamoyltransferase, EC 2.1.3.3
   Carbamoyl phosphate + Ornithine ⇌ L-Citrulline + H+ + Phosphate  (cytosol)
   Genes: WP_031473172.1 or WP_051684756.1

15. Argininosuccinate synthase, EC 6.3.4.5
   L-Aspartate + ATP + L-Citrulline → AMP + N(omega)-(L-Arginino)succinate + H+ + Diphosphate  (cytosol)
   Genes: WP_031471147.1 or WP_031473843.1

16. Argininosuccinate lyase, EC 4.3.2.1
   N(omega)-(L-Arginino)succinate ⇌ L-Arginine + Fumarate  (cytosol)
   Genes: WP_031473845.1

17. Arginine decarboxylase, EC 4.1.1.19
   L-Arginine + H+ → Agmatine + CO2  (cytosol)
   Genes: WP_031471465.1

18. Agmatinase, EC 3.5.3.11
   Agmatine + H2O → Putrescine + Urea  (cytosol)

19. Ornithine Decarboxylase, EC 4.1.1.17
   H+ + Ornithine → CO2 + Putrescine  (cytosol)
   Genes: WP_031471465.1

20. Ornithine transaminase, EC 2.6.1.13
   2-Oxoglutarate + Ornithine → L-Glutamate + L-Glutamate 5-semialdehyde  (cytosol)
   Genes: WP_031473851.1

21. Succinate-semialdehyde dehydrogenase (NAD), EC 1.2.1.24
   H2O + Nicotinamide adenine dinucleotide + Succinic semialdehyde → 2 H+ + Nicotinamide adenine dinucleotide - reduced + Succinate  (cytosol)
   Genes: WP_081843967.1